Organism: Pseudodesulfovibrio mercurii. Proteins placed by automatic annotation (unreviewed entries).

Sub-pathway: D-glycero-alpha-D-manno-heptose 7-phosphate and D-glycero-beta-D-manno-heptose 7-phosphate from sedoheptulose 7-phosphate
Step 1 of 1: D-sedoheptulose-7-phosphate isomerase (EC 5.3.1.28). Genes: gmhA (DND132_3262, F0JKL6)
  2 D-sedoheptulose 7-phosphate = D-glycero-alpha-D-manno-heptose 7-phosphate + D-glycero-beta-D-manno-heptose 7-phosphate [RHEA:27489]

Pathway: D-glycero-D-manno-heptose 7-phosphate biosynthesis (carbohydrate biosynthesis) in Pseudodesulfovibrio mercurii.
